Calvin-Benson-Bassham cycle

Organism: Zea mays CML103
Source: MaizeGDB_E2P2_CML103 E2P2 pathway table (computationally predicted pathway/genome database)

Identifier: CALVIN-PWY
Synonyms: photosynthetic dark reactions; photosynthetic CO2 fixation; reductive pentose phosphate pathway; Calvin cycle; photosynthesis - dark reaction; carbon fixation; Calvin-Benson cycle
Pathway class: Autotrophic CO2 Fixation; Sugar Biosynthesis
Evidence in the reference record: computational

Summary (from the reference record of this pathway):
General Information: Rubisco (ribulose bisphosphate carboxylase/oxygenase) is a bifunctional enzyme that catalyzes both the carboxylation and oxygenation of D-ribulose-1,5-bisphosphate (RuBP). The carboxylation process is generally known as CO2 fixation (this pathway) whereas the oxygenation process is known as photorespiration (photorespiration). This pathway is the only pathway in plants that can catalyze the net fixation of CO2. Indeed, globally through the action of the metabolic process, three molecules CO2 are combined along with one Pi into a three-carbon sugar phosphate (D-glyceraldehyde 3-phosphate and glycerone phosphate, which interconvert and are also known as triose-P). This cycle occurs in the stroma of the chloroplasts. It is composed of 13 reactions catalyzed by 11 enzymes. The pathway has three distinct phases: (i) one of the major steps of the pathway is the carboxylation of RuBP by Rubisco into two molecules of 3-phospho-D-glycerate; (ii) the reduction of 3-phospho-D-glycerate into triose-P; and (iii) the regeneration of the primary acceptor RuBP. As a result, it takes three turns of the cycle to generate one net molecule of triose-P. This triose-P can have several fates: it can be used (i) to generate more RuBP (five turns of the cycle will generate an additional RuBP molecule if triose-P is reinvested); (ii) to produce starch in the chloroplast (see starch biosynthesis); (iii) to produce sucrose (see PWYQT-4428); or (iv) to be converted into 3-phospho-D-glycerate, thereby generating ATP and reductant [NAD(P)H] (Note: the latter two conversions occur in the cytosol and require triose-P to be exported from the chloroplast via the phosphate translocator in exchange from Pi from the cytosol). The Calvin cycle has many regulatory points of control, some of which are reviewed in. Three factors will be noted here that determine the rate of cycling of the pathway: (i) the rate of utilization of triose-P for the synthesis of carbohydrates and other compounds, (ii) light by way of the electron transport at the level of the redox regulation by the thioredoxin system, the modulation of enzymatic activity by NADPH and ATP, and changes in stromal pH and Mg2+; and (iii) the regulation of Rubisco by CO2 (of which the regulation by CPDQT-10 is an element; see CA1P biosynthesis).

Steps:
1. glycerone phosphate + D-glyceraldehyde 3-phosphate <=> β-D-fructofuranose 1,6-bisphosphate (EC 4.1.2.13; F16ALDOLASE-RXN)
   enzyme: fructose-bisphosphate aldolase, encoded by Zm00021ab042920, Zm00021ab127030, Zm00021ab145280, Zm00021ab160740, Zm00021ab203600, Zm00021ab244150, Zm00021ab340440, Zm00021ab371510, Zm00021ab392910, Zm00021ab415700, Zm00021ab439010
   follows step 9
2. β-D-fructofuranose 1,6-bisphosphate + H2O => β-D-fructofuranose 6-phosphate + phosphate (EC 3.1.3.11; F16BDEPHOS-RXN; location: periplasm (sensu Gram-negative Bacteria), cytosol)
   enzyme: fructose-bisphosphatase, encoded by Zm00021ab012020, Zm00021ab148080, Zm00021ab355050, Zm00021ab395890
3. β-D-fructofuranose 6-phosphate + D-glyceraldehyde 3-phosphate <=> D-erythrose 4-phosphate + D-xylulose 5-phosphate (EC 2.2.1.1; 2TRANSKETO-RXN)
   enzyme: transketolase, encoded by Zm00021ab087020, Zm00021ab243220, Zm00021ab384360
4. D-xylulose 5-phosphate <=> D-ribulose 5-phosphate (EC 5.1.3.1; RIBULP3EPIM-RXN)
   enzyme: ribulose-phosphate 3-epimerase, encoded by Zm00021ab005740, Zm00021ab323280, Zm00021ab409280
   follows step 12
5. D-ribulose 5-phosphate + ATP => H+ + D-ribulose-1,5-bisphosphate + ADP (EC 2.7.1.19; PHOSPHORIBULOKINASE-RXN)
   enzyme: phosphoribulokinase, encoded by Zm00021ab072370, Zm00021ab190660, Zm00021ab255100
   follows step 13
6. D-ribulose-1,5-bisphosphate + CO2 + H2O => 2 3-phospho-D-glycerate + 2 H+ (EC 4.1.1.39; RIBULOSE-BISPHOSPHATE-CARBOXYLASE-RXN)
   enzyme: ribulose-bisphosphate carboxylase, encoded by Zm00021ab027510, Zm00021ab049040, Zm00021ab092790, Zm00021ab105660, Zm00021ab105670, Zm00021ab177580, Zm00021ab200130, Zm00021ab259650, Zm00021ab286260, Zm00021ab442720, Zm00021ab442730, Zm00021ab443050, Zm00021ab443450, Zm00021ab443690, Zm00021ab443760, Zm00021ab444080, Zm00021ab444220, Zm00021ab444620, Zm00021ab445510, Zm00021ab445970
7. 3-phospho-D-glycerate + ATP <=> 3-phospho-D-glyceroyl phosphate + ADP (EC 2.7.2.3; PHOSGLYPHOS-RXN)
   enzyme: phosphoglycerate kinase, encoded by Zm00021ab047610, Zm00021ab152050, Zm00021ab235920, Zm00021ab296260, Zm00021ab359220
8. 3-phospho-D-glyceroyl phosphate + NADPH + H+ => D-glyceraldehyde 3-phosphate + phosphate + NADP+ (EC 1.2.1.13; 1.2.1.13-RXN)
   enzyme: glyceraldehyde-3-phosphate dehydrogenase (NADP(+)) (phosphorylating), encoded by Zm00021ab002290, Zm00021ab081190, Zm00021ab432140
9. D-glyceraldehyde 3-phosphate <=> glycerone phosphate (EC 5.3.1.1; TRIOSEPISOMERIZATION-RXN)
   enzyme: triose-phosphate isomerase, encoded by Zm00021ab018130, Zm00021ab038550, Zm00021ab104120, Zm00021ab125140, Zm00021ab324750, Zm00021ab325410, Zm00021ab341750, Zm00021ab348560, Zm00021ab352250, Zm00021ab373830
10. D-sedoheptulose 1,7-bisphosphate <=> glycerone phosphate + D-erythrose 4-phosphate (EC 4.1.2.13; SEDOBISALDOL-RXN)
   no enzyme is linked to this step in the database
11. H2O + D-sedoheptulose 1,7-bisphosphate => D-sedoheptulose 7-phosphate + phosphate (EC 3.1.3.37; SEDOHEPTULOSE-BISPHOSPHATASE-RXN)
   enzyme: sedoheptulose-bisphosphatase, encoded by Zm00021ab148990
12. D-sedoheptulose 7-phosphate + D-glyceraldehyde 3-phosphate <=> D-ribose 5-phosphate + D-xylulose 5-phosphate (EC 2.2.1.1; 1TRANSKETO-RXN)
   enzyme: transketolase, encoded by Zm00021ab087020, Zm00021ab243220, Zm00021ab384360
13. D-ribose 5-phosphate <=> D-ribulose 5-phosphate (EC 5.3.1.6; RIB5PISOM-RXN)
   enzyme: ribose-5-phosphate isomerase, encoded by Zm00021ab029380, Zm00021ab164650, Zm00021ab216610, Zm00021ab305840

Genes (67): Zm00021ab042920, Zm00021ab127030, Zm00021ab145280, Zm00021ab160740, Zm00021ab203600, Zm00021ab244150, Zm00021ab340440, Zm00021ab371510, Zm00021ab392910, Zm00021ab415700, Zm00021ab439010, Zm00021ab012020, Zm00021ab148080, Zm00021ab355050, Zm00021ab395890, Zm00021ab087020, Zm00021ab243220, Zm00021ab384360, Zm00021ab005740, Zm00021ab323280, Zm00021ab409280, Zm00021ab072370, Zm00021ab190660, Zm00021ab255100, Zm00021ab027510, Zm00021ab049040, Zm00021ab092790, Zm00021ab105660, Zm00021ab105670, Zm00021ab177580, Zm00021ab200130, Zm00021ab259650, Zm00021ab286260, Zm00021ab442720, Zm00021ab442730, Zm00021ab443050, Zm00021ab443450, Zm00021ab443690, Zm00021ab443760, Zm00021ab444080, Zm00021ab444220, Zm00021ab444620, Zm00021ab445510, Zm00021ab445970, Zm00021ab047610, Zm00021ab152050, Zm00021ab235920, Zm00021ab296260, Zm00021ab359220, Zm00021ab002290, Zm00021ab081190, Zm00021ab432140, Zm00021ab018130, Zm00021ab038550, Zm00021ab104120, Zm00021ab125140, Zm00021ab324750, Zm00021ab325410, Zm00021ab341750, Zm00021ab348560, Zm00021ab352250, Zm00021ab373830, Zm00021ab148990, Zm00021ab029380, Zm00021ab164650, Zm00021ab216610, Zm00021ab305840
